7,8-dihydroneopterin triphosphate biosynthesis in Aequorivita aquimaris

Class: Cofactor biosynthesis. Proteins placed by automatic annotation (unreviewed entries).

Sub-pathway: 7,8-dihydroneopterin triphosphate from GTP
Step 1 of 1: GTP cyclohydrolase I (EC 3.5.4.16). Genes: folE (LS48_13780, A0A137REN0), folE (LS48_06545, A0A137RJF1), LS48_01310 (A0A137RMJ5)
  GTP + H2O = 7,8-dihydroneopterin 3'-triphosphate + formate + H(+) [RHEA:17473]
